MapMan bin: DNA damage response > homologous recombination repair (HR) > Smc5-Smc6 complex > NSE1-NSE3-NSE4 subcomplex > component NSE3
Species: Triticum aestivum
Database: MapMan bin assignment (PLAZA 5.0)
Identifier: 14.3.6.2.3
Parent bin: DNA damage response > homologous recombination repair (HR) > Smc5-Smc6 complex > NSE1-NSE3-NSE4 subcomplex

Genes assigned to this bin (3):
- LOC123044966 (non-structural maintenance of chromosomes element 3 homolog)
- LOC123052857 (non-structural maintenance of chromosomes element 3 homolog)
- LOC123188742 (non-structural maintenance of chromosomes element 3 homolog)
